Solute transport > carrier-mediated transport > APC superfamily > SulP family > sulfate transporter (SULTR)
Manihot esculenta, MapMan bin assignment (MapMan store resource 540)

Identifier: 24.2.3.1.1
Parent bin: Solute transport > carrier-mediated transport > APC superfamily > SulP family

Genes assigned to this bin (17):
- LOC110625816 (probable sulfate transporter 3.4)
- LOC110624487 (sulfate transporter 4.1, chloroplastic)
- manes.03g066400
- LOC110602189 (sulfate transporter 3.1)
- LOC110604050 (low affinity sulfate transporter 3)
- LOC110600817 (probable sulfate transporter 3.3)
- LOC110605919 (sulfate transporter 1.2)
- LOC110627787 (low affinity sulfate transporter 3)
- LOC110616031 (sulfate transporter 3.1)
- manes.17g078000
- LOC110600270 (sulfate transporter 1.2)
- LOC110619258 (sulfate transporter 4.1, chloroplastic)
- LOC110609436 (sulfate transporter 1.3)
- LOC110603165 (probable sulfate transporter 3.5)
- LOC110605823 (low affinity sulfate transporter 3)
- LOC110610632 (sulfate transporter 3.1)
- LOC110613548 (probable sulfate transporter 3.4)
